Organism: Faecalibacterium duncaniae. Proteins placed by automatic annotation (unreviewed entries).

Sub-pathway: UDP from UMP (UMPK route)
Step 1 of 1: UMP kinase (EC 2.7.4.22). Genes: pyrH (FAEPRAA2165_02172, C7H789)
  UMP + ATP = UDP + ADP [RHEA:24400]

Sub-pathway: CTP from UDP
Step 2 of 2: CTP synthase (glutamine hydrolyzing) (EC 6.3.4.2). Genes: pyrG (FAEPRAA2165_01971, C7H6V5)
  UTP + L-glutamine + ATP + H2O = CTP + L-glutamate + ADP + phosphate + 2 H(+) [RHEA:26426]

Pathway: CTP biosynthesis via de novo pathway (pyrimidine metabolism) in Faecalibacterium duncaniae.
